L-isoleucine degradation I in Pylaiella littoralis
Subsystem of phaeogem Pylaiella littoralis, a genome-scale metabolic model of Pylaiella littoralis. It holds 4 reactions and 10 genes.

1. (2S,3S)-3-hydroxy-2-methylbutanoyl-CoA:NAD+ oxidoreductase (1.1.1.178-RXN)
   (2S,3S)-3-hydroxy-2-methylbutanoyl-CoA + NAD+ <-> H+ + NADH + 2-methylacetoacetyl-CoA  (cytosol)
   Genes: P_littoralis_Contig5_172_3

2. acetyl-CoA C-acyltransferase (METHYLACETOACETYLCOATHIOL-RXN)
   2-methylacetoacetyl-CoA + coenzyme A <-> propanoyl-CoA + acetyl-CoA  (cytosol)
   Genes: (P_littoralis_Contig71_67_1) or (P_littoralis_Contig308_5_4) or (P_littoralis_Contig209_10_1) or (P_littoralis_Contig153_4_4)

3. 2-methyl branched chain acyl-CoA dehydrogenase (2-METHYLACYL-COA-DEHYDROGENASE-RXN)
   (2S)-2-methylbutanoyl-CoA + an oxidized electron-transfer flavoprotein + H+ <-> (E)-2-methylcrotonoyl-CoA + a reduced electron-transfer flavoprotein  (cytosol)
   Genes: (P_littoralis_Contig165_69_13) or (P_littoralis_Contig526_59_1)

4. L-Isoleucine:2-oxoglutarate aminotransferase (BRANCHED-CHAINAMINOTRANSFERILEU-RXN)
   L-isoleucine + 2-oxoglutarate <-> L-glutamate + (3S)-3-methyl-2-oxopentanoate  (cytosol)
   Genes: (P_littoralis_Contig229_67_2) or (P_littoralis_Contig91_155_1) or (P_littoralis_Contig91_174_1)

Genes: P_littoralis_Contig5_172_3, P_littoralis_Contig165_69_13, P_littoralis_Contig526_59_1, P_littoralis_Contig229_67_2, P_littoralis_Contig91_155_1, P_littoralis_Contig91_174_1, P_littoralis_Contig71_67_1, P_littoralis_Contig308_5_4, P_littoralis_Contig209_10_1, P_littoralis_Contig153_4_4